FAD biosynthesis in Gossypium lobatum

Class: Cofactor biosynthesis. Proteins placed by automatic annotation (unreviewed entries).

Other members. Genes: Golob_002841 (A0A7J8N6G7)
